# Cyanoamino acid metabolism - Ichthyobacterium seriolicida
KEGG pathway ise00460
Organism: Ichthyobacterium seriolicida (Prokaryotes > Bacteria > Bacteroidota > Ichthyobacterium)
The steps and any description are KEGG's general ones. This genome's genes are matched to them by orthology.
Class: Metabolism > Metabolism of other amino acids

[Reactions]
* L-Aspartate => L-Asparagine. ATP + L-Aspartate + Ammonia <=> AMP + Diphosphate + L-Asparagine (R00483, EC 6.3.1.1). Catalysed by aspartate--ammonia ligase: JBKA6_0477.
* Glycine <=> L-Serine. 5,10-Methylenetetrahydrofolate + Glycine + H2O <=> Tetrahydrofolate + L-Serine (R00945, EC 2.1.2.1). Catalysed by glycine hydroxymethyltransferase: JBKA6_0121.

[Compounds on the reference map, across all species]
Ammonia; Glycine; L-Aspartate; L-Serine; L-Phenylalanine; L-Tyrosine; L-Cysteine; L-Asparagine; L-Valine; Glutamate; L-Isoleucine; Formamide; Mandelonitrile; Prunasin; Hydrogen cyanide; Alanine; Linamarin; 3-Cyano-L-alanine; Acetone cyanohydrin; N-Hydroxy-L-tyrosine; (E)-2-Methylpropanal oxime; (S)-4-Hydroxymandelonitrile; (E)-4-Hydroxyphenylacetaldoxime; Dhurrin; 3-Aminopropiononitrile; gamma-Glutamyl-beta-cyanoalanine; alpha-Aminopropiononitrile; gamma-Amino-gamma-cyanobutanoate; gamma-Glutamyl-beta-aminopropiononitrile; Amygdalin; Lotaustralin; N,N-Dihydroxy-L-tyrosine; Phenylacetonitrile; (Z)-Phenylacetaldehyde oxime; (2R)-2-Hydroxy-2-methylbutanenitrile; (E)-2-Methylbutanal oxime; N-Hydroxy-L-phenylalanine; (E)-Phenylacetaldoxime; N,N-Dihydroxy-L-phenylalanine; N-Hydroxy-L-isoleucine; N,N-Dihydroxy-L-isoleucine; (Z)-2-Methylbutanal oxime; N-Hydroxy-L-valine; N,N-Dihydroxy-L-valine; (Z)-2-Methylpropanal oxime

[Related pathways]
* Alanine, aspartate and glutamate metabolism; Glycine, serine and threonine metabolism; Cysteine and methionine metabolism; Valine, leucine and isoleucine biosynthesis; Phenylalanine metabolism; beta-Alanine metabolism; Selenocompound metabolism; D-Amino acid metabolism; Glutathione metabolism; Nitrogen metabolism
